A6IZE4
Organism: Rattus norvegicus (translated from human by orthology)
Identifier: A6IZE4

Regulation collected from pathway and interaction resources:
- Signalling regulators without a cited paper, each activates A6IZE4: A0A8I6AFJ9 [Wang]